L-tryptophan biosynthesis in Aphanomyces stellatus

Class: Amino-acid biosynthesis. Proteins placed by automatic annotation (unreviewed entries).

Sub-pathway: L-tryptophan from chorismate
Step 4 of 5: indole-3-glycerol-phosphate synthase (EC 4.1.1.48); phosphoribosylanthranilate isomerase (EC 5.3.1.24). Genes: Aste57867_9020 (ASTE57867_9020, A0A485KLZ7)
  1-(2-carboxyphenylamino)-1-deoxy-D-ribulose 5-phosphate + H(+) = (1S,2R)-1-C-(indol-3-yl)glycerol 3-phosphate + CO2 + H2O [RHEA:23476]
  N-(5-phospho-beta-D-ribosyl)anthranilate = 1-(2-carboxyphenylamino)-1-deoxy-D-ribulose 5-phosphate [RHEA:21540]
Step 5 of 5: tryptophan synthase (EC 4.2.1.20). Genes: Aste57867_13663 (ASTE57867_13663, A0A485KZF3), Aste57867_14440 (ASTE57867_14440, A0A485L2D0)
  (1S,2R)-1-C-(indol-3-yl)glycerol 3-phosphate + L-serine = D-glyceraldehyde 3-phosphate + L-tryptophan + H2O [RHEA:10532]

Not placed at a step:
Other members. Genes: Aste57867_13755 (ASTE57867_13755, A0A485KYW7)
